Dimethylallyl diphosphate biosynthesis in Rhodovulum imhoffii

Class: Isoprenoid biosynthesis. Proteins placed by automatic annotation (unreviewed entries).

Sub-pathway: dimethylallyl diphosphate from (2E)-4-hydroxy-3-methylbutenyl diphosphate
Step 1 of 1: 4-hydroxy-3-methylbut-2-enyl diphosphate reductase (EC 1.17.7.4). Genes: ispH (C8N32_10373, A0A2T5BUM6)
  dimethylallyl diphosphate + 2 oxidized [2Fe-2S]-[ferredoxin] + H2O = (2E)-4-hydroxy-3-methylbut-2-enyl diphosphate + 2 reduced [2Fe-2S]-[ferredoxin] + 2 H(+) [RHEA:24825]
  isopentenyl diphosphate + 2 oxidized [2Fe-2S]-[ferredoxin] + H2O = (2E)-4-hydroxy-3-methylbut-2-enyl diphosphate + 2 reduced [2Fe-2S]-[ferredoxin] + 2 H(+) [RHEA:24488]

Sub-pathway: dimethylallyl diphosphate from isopentenyl diphosphate
Step 1 of 1: isopentenyl-diphosphate Delta-isomerase (EC 5.3.3.2). Genes: idi (C8N32_10752, A0A2T5BSI0)
  isopentenyl diphosphate = dimethylallyl diphosphate [RHEA:23284]
